L-leucine degradation in Leishmania major

Class: Amino-acid degradation. Proteins placed by automatic annotation (unreviewed entries).

Sub-pathway: (S)-3-hydroxy-3-methylglutaryl-CoA from 3-isovaleryl-CoA
Step 2 of 3: methylcrotonoyl-CoA carboxylase (EC 6.4.1.4). Genes: LMJF_11_0590 (Q4QH21)
  3-methylbut-2-enoyl-CoA + hydrogencarbonate + ATP = 3-methyl-(2E)-glutaconyl-CoA + ADP + phosphate + H(+) [RHEA:13589]
